AGORA2 Nesterenkonia massiliensis NP1, a genome-scale metabolic model of Nesterenkonia massiliensis NP1: subsystems with one or two reactions
Reactions are grouped by the subsystem they have in other AGORA2 strains.

- 3-hydroxypropanoyl-CoA(4-) <=> Water + acryloyl-CoA(4-) in the cytoplasm. 3-Hydroxypropionyl-CoA hydro-lyase, encoded by TX78_RS06330.
Subsystem: Carbon fixation pathways in prokaryotes

- Holocarboxylase (biotin covalent bound to Lys residue of apoC) + ATP + Bicarbonate => ADP + Carboxybiotin-carboxyl-carrier protein + proton + hydrogenphosphate in the cytoplasm. biotin-carboxyl-carrier-protein:carbon-dioxide ligase (ADP-forming), encoded by (TX78_RS04355 or TX78_RS01725) and unknown gene and (TX78_RS01725 or TX78_RS04355) and unknown gene.
Subsystem: Biotin metabolism

- Benzamide + Water => benzoate + Ammonium in the cytoplasm. Acylamide aminohydrolase (EC 3.5.1.4), encoded by TX78_RS10245.
Subsystem: Aminobenzoate degradation

- L-Glutamyl-tRNA(Glu) + proton + Nicotinamide adenine dinucleotide phosphate - reduced => L-Glutamate 1-semialdehyde + Nicotinamide adenine dinucleotide phosphate + tRNA (Glu) in the cytoplasm. glutamyl-tRNA reductase (EC 1.2.1.70), encoded by TX78_RS04460.
- ATP + L-glutamate + tRNA (Glu) => AMP + L-Glutamyl-tRNA(Glu) + Diphosphate in the cytoplasm. Glutamyl-tRNA synthetase (EC 6.1.1.17), encoded by TX78_RS01200.
Subsystem: tRNA Charging

- GTP + Water => 7,8-dihydroneopterin 3-triphosphate(4-) + Formate + proton in the cytoplasm. GTP Cyclohydrolase I (EC 3.5.4.16), encoded by TX78_RS09590.
Subsystem: Tetrahydrobiopterin metabolism

- Carbon dioxide + Water <=> proton + Bicarbonate in the cytoplasm. Carboxylic Acid Dissociation (EC 4.2.1.1), encoded by TX78_RS10070.
Subsystem: Miscellaneous

- Isopentenyl diphosphate <=> Dimethylallyl diphosphate in the cytoplasm. Isopentenyl-Diphosphate D-Isomerase (EC 5.3.3.2), encoded by TX78_RS10525.
Subsystem: Squalene and cholesterol synthesis

- Water + Diphosphate => proton + 2 hydrogenphosphate in the cytoplasm. Inorganic Diphosphatase (EC 3.6.1.1), encoded by TX78_RS08370.
Subsystem: Oxidative phosphorylation

- ATP + Lipoate <=> lipoyl-AMP(1-) + Diphosphate in the cytoplasm. RE1944 (EC 2.3.1.65), encoded by TX78_RS06910 or TX78_RS07120.
Subsystem: Lipoate metabolism

- Water + Peptide-L-methionine + Oxidized thioredoxin <=> Peptide-L-methionine (R)-S-oxide + Reduced thioredoxin in the cytoplasm. Peptide-methionine thioredoxin-disulfide S-oxidoreductase, encoded by TX78_RS06350.
Subsystem: Others

- proton + Nicotinamide adenine dinucleotide phosphate - reduced + Oxidized thioredoxin <=> Nicotinamide adenine dinucleotide phosphate + Reduced thioredoxin in the cytoplasm. Thioredoxin reductase (EC 1.8.1.9), encoded by TX78_RS13550 or TX78_RS09060.
Subsystem: Sulfur metabolism